# Cell wall organisation > cutin and suberin > cutin polyester biosynthesis

Organism: Fragaria vesca
Source: MapMan bin assignment (PLAZA 5.0)

Cell wall organisation > cutin and suberin > cutin polyester biosynthesis > lysophospholipase (BDG) (2):
- FvH4_5g10840
- FvH4_2g19930

Cell wall organisation > cutin and suberin > cutin polyester biosynthesis > cutin synthase (CD) (4):
FvH4_2g19880, FvH4_6g01370, FvH4_6g01380, FvH4_6g01390

Cell wall organisation > cutin and suberin > cutin polyester biosynthesis > cutin synthase (DCR) (1):
- FvH4_7g30000

Identifier: 21.9.5
Parent bin: Cell wall organisation > cutin and suberin
Child terms with annotated genes: Cell wall organisation > cutin and suberin > cutin polyester biosynthesis > lysophospholipase (BDG) (2); Cell wall organisation > cutin and suberin > cutin polyester biosynthesis > cutin synthase (CD) (4); Cell wall organisation > cutin and suberin > cutin polyester biosynthesis > cutin synthase (DCR) (1)
